One subsystem of EMBL GEMs Methylosinus trichosporium OB3b, a genome-scale metabolic model of Methylosinus trichosporium OB3b: 3 reactions and 6 genes.
The model file names no subsystems; reactions are grouped by the subsystem or pathway that their identifiers have in BiGG, VMH, KEGG or MetaCyc, so a group may be only a fragment of its pathway.

1. Betaine-aldehyde dehydrogenase, EC 1.2.1.8
   Betaine aldehyde + H2O + NAD+ -> Glycine betaine + 2 H+ + NADH  (cytosol)

2. Glycine-cleavage complex, EC 1.4.4.2
   Glycine + H+ + Lipoylprotein -> CO2 + S Aminomethyldihydrolipoylprotein  (cytosol)
   Genes: WP_003609014.1 and WP_003609016.1

3. 2-Oxobutanoate dehydrogenase, cytosolic
   2-Oxobutanoate + CoA + NAD+ -> CO2 + NADH + Propanoyl-CoA  (cytosol)
   Genes: WP_003611303.1 and WP_003611304.1 and WP_003611308.1 and WP_003613301.1

Subsystem: Glycine, serine and threonine metabolism